Organism: Homo sapiens
Evidence: text mining, prediction, high-throughput screens or automatic expansion of pathway diagrams; not curated as such by hand

Text-mined or predicted regulation:
- Transcription factors without a cited paper, each regulates transcription of [this gene product]: E2F1 [PAZAR, DoRothEA confidence D]

Intercellular roles and location: intracellular

Target: ZNF534
Identifier: Q76KX8
Protein name: Zinc finger protein 534